Target: Ifit2
Organism: Rattus norvegicus (translated from human by orthology)
Identifier: Q4V8H9

Regulation collected from pathway and interaction resources:
F7EYG9 induces transcription of Ifit2 [ExTRI, NTNU.Curated; PMID 15194680]
Foxp3 regulates transcription of Ifit2 [HTRIdb; PMID 20554955]
Binding partners, no direction known: Ifit1 [HINT, IntAct; PMID 21642987, 33961781]; Ifit1bl [HINT, IntAct; PMID 21642987, 33961781]; Ifit3 [HINT, HPRD, IntAct, SPIKE; PMID 21642987, 33961781, 16189514, 31515488]